Pathway: Biosynthesis of various plant secondary metabolites - Legionella oakridgensis
KEGG pathway lok00999
Organism: Legionella oakridgensis (Prokaryotes > Bacteria > other Gammaproteobacteria > Legionella)
Genes are placed on KEGG's reference pathway by orthology. The organism may not use every step.
Class: Metabolism > Biosynthesis of other secondary metabolites

[Reactions]
* L-Methionine => S-Adenosyl-L-methionine. Orthophosphate + Diphosphate + S-Adenosyl-L-methionine <=> ATP + L-Methionine + H2O (R00177, EC 2.5.1.6). Catalysed by S-adenosylmethionine synthetase: Loa_02298.
* 3-Dehydroshikimate => 3,5-Dehydroshikimate. 3-Dehydroshikimate + NADP+ <=> 3,5-Dehydroshikimate + NADPH + H+ (R12885, EC 1.1.1.25). Catalysed by shikimate dehydrogenase: Loa_02751.
